Pathway: Propanoate metabolism - Vibrio tarriae
KEGG pathway vti00640
Organism: Vibrio tarriae (Prokaryotes > Bacteria > other Gammaproteobacteria > Vibrio)
Genes are placed on KEGG's reference pathway by orthology. The organism may not use every step.
Only part of this genome's gene assignments is listed here.
Class: Metabolism > Carbohydrate metabolism

[Methylcitrate cycle (module M00982, complete in this genome)]
1) Oxaloacetate + Propanoyl-CoA <=> 2-Methylcitrate. 2-Methylcitrate + CoA <=> Propanoyl-CoA + Oxaloacetate + H2O (R00931, EC 2.3.3.5). Catalysed by 2-methylcitrate synthase: CEQ48_12055.
2) 2-Methylcitrate => 2-Methyl-trans-aconitate. 2-Methylcitrate <=> 2-Methyl-trans-aconitate + H2O (R11263, EC 4.2.1.117). Catalysed by 2-methylcitrate dehydratase (2-methyl-trans-aconitate forming): CEQ48_12050.
3) 2-Methyl-trans-aconitate <=> (Z)-But-2-ene-1,2,3-tricarboxylate (R11264, EC 5.3.3.-). Catalysed by 2-methylaconitate isomerase: prpF (CEQ48_12045).
4) (Z)-But-2-ene-1,2,3-tricarboxylate <=> (2S,3R)-3-Hydroxybutane-1,2,3-tricarboxylate. (2S,3R)-3-Hydroxybutane-1,2,3-tricarboxylate <=> (Z)-But-2-ene-1,2,3-tricarboxylate + H2O (R04425, EC 4.2.1.99). Catalysed by aconitate hydratase 2 / 2-methylisocitrate dehydratase: acnB (CEQ48_15840).
5) (2S,3R)-3-Hydroxybutane-1,2,3-tricarboxylate <=> Succinate. (2S,3R)-3-Hydroxybutane-1,2,3-tricarboxylate <=> Pyruvate + Succinate (R00409, EC 4.1.3.30). Catalysed by isocitrate/methylisocitrate lyase: CEQ48_15185; methylisocitrate lyase: CEQ48_12060.
6) Succinate => Fumarate. Quinone + Succinate <=> Hydroquinone + Fumarate (R02164, EC 1.3.5.1). Catalysed by succinate dehydrogenase flavoprotein subunit: CEQ48_08520; succinate dehydrogenase iron-sulfur subunit: sdhB (CEQ48_08525); succinate dehydrogenase cytochrome b subunit: CEQ48_08510; succinate dehydrogenase membrane anchor subunit: sdhD (CEQ48_08515); succinate dehydrogenase flavoprotein subunit: frdA (CEQ48_05750); succinate dehydrogenase iron-sulfur subunit: CEQ48_05745; succinate dehydrogenase subunit C: CEQ48_05740; succinate dehydrogenase subunit D: CEQ48_05735.
7) Fumarate => (S)-Malate. (S)-Malate <=> Fumarate + H2O (R01082, EC 4.2.1.2). Catalysed by fumarate hydratase, class I: CEQ48_12205; fumarate hydratase, class II: aspA (CEQ48_11175).
8) (S)-Malate => Oxaloacetate. (S)-Malate + NAD+ <=> Oxaloacetate + NADH + H+ (R00342, EC 1.1.1.37). Catalysed by malate dehydrogenase: CEQ48_16705.

[Further reactions]
  Propenoyl-CoA <=> 3-Hydroxypropionyl-CoA. 3-Hydroxypropionyl-CoA <=> Propenoyl-CoA + H2O (R03045, EC 4.2.1.17). Catalysed by 3-hydroxyacyl-CoA dehydrogenase / enoyl-CoA hydratase / 3-hydroxybutyryl-CoA epimerase: CEQ48_13675; 3-hydroxyacyl-CoA dehydrogenase / enoyl-CoA hydratase / 3-hydroxybutyryl-CoA epimerase / enoyl-CoA isomerase: fadB (CEQ48_18565).
  Propanoyl-CoA <=> Propionyladenylate. Propionyladenylate + CoA <=> AMP + Propanoyl-CoA (R00926, EC 6.2.1.1). Catalysed by acetyl-CoA synthetase: acs (CEQ48_17575).
  Propionyladenylate <=> Propanoate. ATP + Propanoate <=> Diphosphate + Propionyladenylate (R01354, EC 6.2.1.1). Catalysed by acetyl-CoA synthetase: acs.
  Propanoyl phosphate <=> Propanoyl-CoA. Propanoyl-CoA + Orthophosphate <=> Propanoyl phosphate + CoA (R00921, EC 2.3.1.8). Catalysed by phosphate acetyltransferase: CEQ48_13270.
  2-Oxobutanoate <=> Propanoyl-CoA. 2-Oxobutanoate + CoA <=> Propanoyl-CoA + Formate (R06987, EC 2.3.1.54). Catalysed by formate C-acetyltransferase: pflB (CEQ48_09695).
  Enzyme N6-(dihydrolipoyl)lysine => Enzyme N6-(lipoyl)lysine. Enzyme N6-(dihydrolipoyl)lysine + NAD+ <=> Enzyme N6-(lipoyl)lysine + NADH + H+ (R07618, EC 1.8.1.4). Catalysed by dihydrolipoyl dehydrogenase: CEQ48_05825, lpdA (CEQ48_06975).
  Propanoate <=> Propanoyl phosphate. ATP + Propanoate <=> ADP + Propanoyl phosphate (R01353, EC 2.7.2.1). Catalysed by acetate kinase: CEQ48_04190, CEQ48_13265.
  Propenoyl-CoA => Propanoyl-CoA. Propanoyl-CoA + NADP+ <=> Propenoyl-CoA + NADPH + H+ (R00919, EC 1.3.1.-). Catalysed by acrylyl-CoA reductase (NADPH): CEQ48_18775.
  Acetyl-CoA => Malonyl-CoA. ATP + Acetyl-CoA + HCO3- <=> ADP + Orthophosphate + Malonyl-CoA (R00742, EC 6.4.1.2). Catalysed by acetyl-CoA carboxylase, biotin carboxylase subunit: accC (CEQ48_17590); acetyl-CoA carboxylase carboxyl transferase subunit alpha: accA (CEQ48_07745); acetyl-CoA carboxylase carboxyl transferase subunit beta: CEQ48_13910; acetyl-CoA carboxylase biotin carboxyl carrier protein: accB (CEQ48_17585).
  Succinate <=> Succinyl-CoA. ATP + Succinate + CoA <=> ADP + Orthophosphate + Succinyl-CoA (R00405, EC 6.2.1.5). Catalysed by succinyl-CoA synthetase alpha subunit: CEQ48_08545; succinyl-CoA synthetase beta subunit: CEQ48_08540.
  Glycerone phosphate => Methylglyoxal. Glycerone phosphate <=> Methylglyoxal + Orthophosphate (R01016, EC 4.2.3.3). Catalysed by methylglyoxal synthase: CEQ48_04840.

[Modules complete in this genome]
  Methylcitrate cycle (M00982)
